MapMan bin: Protein translocation > endoplasmic reticulum > GET post-translational insertion system > GET4-GET5 scaffold subcomplex > GET3-recruitment component GET4
Species: Musa acuminata
Database: MapMan bin assignment (PLAZA 5.0)
Identifier: 23.3.2.3.1
Parent bin: Protein translocation > endoplasmic reticulum > GET post-translational insertion system > GET4-GET5 scaffold subcomplex

Genes assigned to this bin (2):
- Ma09_g17420
- Ma03_g09820
